A KEGG organism pathway
Organism: Infirmifilum lucidum (Prokaryotes > Archaea > Thermoproteota > Infirmifilum)
Genes are placed on KEGG's reference pathway by orthology. The organism may not use every step.
Only part of this genome's gene assignments is listed here.

[Reactions]
Acetoacetyl-CoA => Acetyl-CoA. 2 Acetyl-CoA <=> CoA + Acetoacetyl-CoA (R00238, EC 2.3.1.9). Catalysed by acetyl-CoA C-acetyltransferase: IG193_03690.
Glutaconyl-1-CoA => Crotonoyl-CoA. Glutaconyl-1-CoA <=> Crotonoyl-CoA + CO2 (R03028, EC 1.3.8.6, 7.2.4.5). Catalysed by glutaconyl-CoA/methylmalonyl-CoA decarboxylase subunit gamma: IG193_06755.

Name of this pathway: Benzoate degradation - Infirmifilum lucidum
KEGG pathway thel00362
Class: Metabolism > Xenobiotics biodegradation and metabolism
